Nitrogen metabolism in Halobacillus massiliensis Marseille P3554
Subsystem of EMBL GEMs Halobacillus massiliensis Marseille P3554, a genome-scale metabolic model of Halobacillus massiliensis Marseille P3554. It holds 5 reactions and 2 genes.
The model file names no subsystems; reactions are grouped by the subsystem or pathway that their identifiers have in BiGG, VMH, KEGG or MetaCyc, so a group may be only a fragment of its pathway.

1. Allantoinase (ALLTN), EC 3.5.2.5
   Allantoin + H2O => Allantoate + H+  (cytosol)
   Genes: WP_082232249.1

2. Nitric oxide dioxygenase (NODOx), EC 1.14.12.17
   NADH + 2 Nitric oxide + 2 O2 => H+ + NAD+ + 2 Nitrate  (cytosol)
   Genes: WP_082232008.1

3. Nitric oxide dioxygenase (NODOy), EC 1.14.12.17
   NADPH + 2 Nitric oxide + 2 O2 => H+ + NADP+ + 2 Nitrate  (cytosol)
   Genes: WP_082232008.1

4. Nitrite Reductase (Menaquinole-8, periplasm) (NTRIR4pp)
   3 Menaquinol 8 [cytosol] + 2 H+ [periplasm] + Nitrite [periplasm] => 3 Menaquinone 8 [cytosol] + 2 H2O [periplasm] + Ammonium [periplasm]

5. Ureidoglycolate hydrolase (UGLYCH), EC 3.5.3.19
   2 H+ + H2O + (-)-Ureidoglycolate => CO2 + Glyoxylate + 2 Ammonium  (cytosol)